MapMan bin: Multi-process regulation > Rop-GTPase regulatory system > RopGEF guanine nucleotide exchange factor activities
Species: Vanilla planifolia
Database: MapMan bin assignment (PLAZA 5.0)
Identifier: 27.4.3
Parent bin: Multi-process regulation > Rop-GTPase regulatory system
Child terms with annotated genes: Multi-process regulation > Rop-GTPase regulatory system > RopGEF guanine nucleotide exchange factor activities > exchange factor (PRONE) (7); Multi-process regulation > Rop-GTPase regulatory system > RopGEF guanine nucleotide exchange factor activities > exchange factor (DHR2) (1); Multi-process regulation > Rop-GTPase regulatory system > RopGEF guanine nucleotide exchange factor activities > exchange factor (SWAP70) (1)

Multi-process regulation > Rop-GTPase regulatory system > RopGEF guanine nucleotide exchange factor activities > exchange factor (PRONE) (7):
HPP92_005268 HPP92_014387 HPP92_015143 HPP92_019213 HPP92_019985 HPP92_023912 HPP92_023944

Multi-process regulation > Rop-GTPase regulatory system > RopGEF guanine nucleotide exchange factor activities > exchange factor (DHR2) (1):
- HPP92_006681

Multi-process regulation > Rop-GTPase regulatory system > RopGEF guanine nucleotide exchange factor activities > exchange factor (SWAP70) (1):
HPP92_018652
